# B cell receptor signaling pathway - Prionailurus viverrinus (fishing cat)
KEGG pathway pviv04662
Organism: Prionailurus viverrinus (fishing cat) (Eukaryotes > Animals > Mammals > Carnivora)
Genes are placed on KEGG's reference pathway by orthology. The organism may not use every step.
Class: Organismal Systems > Immune system

B cells are an important component of adaptive immunity. They produce and secrete millions of different antibody molecules, each of which recognizes a different (foreign) antigen. The B cell receptor (BCR) is an integral membrane protein complex that is composed of two immunoglobulin (Ig) heavy chains, two Ig light chains and two heterodimers of Ig-alpha and Ig-beta. After BCR ligation by antigen, three main protein tyrosine kinases (PTKs) -the SRC-family kinase LYN, SYK and the TEC-family kinase BTK- are activated. Phosphatidylinositol 3-kinase (PI3K) and phospholipase C-gamma 2 (PLC-gamma 2) are important downstream effectors of BCR signalling. This signalling ultimately results in the expression of immediate early genes that further activate the expression of other genes involved in B cell proliferation, differentiation and Ig production as well as other processes.

## Interactions and regulation (reference wiring, genes placed by orthology)
* Key: -> activation, -| inhibition, => induced expression, =| repressed expression, --- binding, -+- dissociation, ..> indirect effect, -/- lost interaction, ... state change.
* 125168154 [IGH]/125168156 [IGH] -> LYN
* LYN phosphorylates CD79A, CD79B, BTK, SYK and CD19
* LYN -> DAPP1 (phosphorylation)
* LYN -> BANK1
* SYK phosphorylates BLNK and PLCG2
* SYK -> PIK3AP1 (phosphorylation)
* BLNK --- BTK; GRB2
* BTK phosphorylates PLCG2
* PLCG2 --- BLNK
* PLCG2 is linked to RASGRP3 and PRKCB via Diacylglycerol
* PLCG2 -> D-myo-Inositol 1,4,5-trisphosphate
* PRKCB -> CARD11 (phosphorylation)
* RASGRP3 -> HRAS/KRAS/NRAS
* HRAS/KRAS/NRAS ..> FOS/JUN
* HRAS/KRAS/NRAS -> RAF1
* RAF1 -> MAP2K1/MAP2K2 (phosphorylation)
* MAP2K1/MAP2K2 -> MAPK1/MAPK3 (phosphorylation)
* MAPK1/MAPK3 -> FOS/JUN (phosphorylation)
* GRB2 --- SOS1/SOS2
* SOS1/SOS2 -> RASGRP3
* PIK3AP1 --- PIK3CD group (PIK3CD, PIK3CB, PIK3CA, PIK3R2, PIK3R1, PIK3R3)
* PIK3CD group is linked to AKT2/AKT3/AKT1 via Phosphatidylinositol-3,4,5-trisphosphate
* AKT2/AKT3/AKT1 -| GSK3B (phosphorylation)
* AKT2/AKT3/AKT1 phosphorylates the complex of IKBKB + IKBKG + CHUK
* DAPP1 -> RAC1/RAC2/RAC3
* BANK1 --- PLCG2
* CD19 -> PIK3CD group; VAV2/VAV1/VAV3
* PTPN6 --- LILRA5 group (LILRA5, 125152948 [LILR], 125152952 [LILR], 125153034 [LILR], 125153035 [LILR], 125153378 [LILR], 125153379 [LILR]); CD22; CD72
* PTPN6 -| BTK; SYK (dephosphorylation)
* BLK --- BANK1
* BLK -> PLCG2 (phosphorylation)
* VAV2/VAV1/VAV3 --- BLNK
* VAV2/VAV1/VAV3 -> RAC1/RAC2/RAC3
* Calcium cation -> PPP3CB group (PPP3CB, PPP3CC, PPP3CA, PPP3R2, PPP3R1)
* PPP3CB group dephosphorylates NFATC2/NFATC1/NFATC3
* INPP5D/INPPL1 --- 125155527 [FCGR2B]
* INPP5D/INPPL1 -| Phosphatidylinositol-3,4,5-trisphosphate (dephosphorylation)
* the complex of MALT1 + BCL10 + CARD11 -> IKBKG (ubiquitination)
* IKBKB phosphorylates NFKBIB/NFKBIA/NFKBIE
* NFKBIB/NFKBIA/NFKBIE -+- NFKB1/RELA

## Genes
* PIK3CD (125172980): phosphatidylinositol 4,5-bisphosphate 3-kinase catalytic subunit delta isoform isoform X1 [K00922; EC 2.7.1.153]
* PIK3CB (125174838): phosphatidylinositol 4,5-bisphosphate 3-kinase catalytic subunit beta isoform [K00922; EC 2.7.1.153]
* PIK3CA (125175184): phosphatidylinositol 4,5-bisphosphate 3-kinase catalytic subunit alpha isoform [K00922; EC 2.7.1.153]
* NFKB1 (125163593): nuclear factor NF-kappa-B p105 subunit isoform X1 [K02580]
* NFKBIB (125152517): NF-kappa-B inhibitor beta isoform X1 [K02581]
* PIK3R2 (125150373): phosphatidylinositol 3-kinase regulatory subunit beta [K02649]
* PIK3R1 (125161995): phosphatidylinositol 3-kinase regulatory subunit alpha isoform X1 [K02649]
* PIK3R3 (125172124): phosphatidylinositol 3-kinase regulatory subunit gamma isoform X1 [K02649]
* HRAS (125146782): GTPase HRas isoform X1 [K02833]
* GSK3B (125174815): glycogen synthase kinase-3 beta isoform X1 [K03083; EC 2.7.11.26]
* INPP5D (125172041): phosphatidylinositol 3,4,5-trisphosphate 5-phosphatase 1 isoform X1 [K03084; EC 3.1.3.86]
* SOS1 (125161831): son of sevenless homolog 1 isoform X1 [K03099]
* SOS2 (125167677): son of sevenless homolog 2 isoform X1 [K03099]
* CR2 (125155670): complement receptor type 2 isoform X1 [K04012]
* PPP3CB (125148291): serine/threonine-protein phosphatase 2B catalytic subunit [K04348; EC 3.1.3.16]
* PPP3CC (125163277): serine/threonine-protein phosphatase 2B catalytic subunit [K04348; EC 3.1.3.16]
* PPP3CA (125163459): serine/threonine-protein phosphatase 2B catalytic subunit [K04348; EC 3.1.3.16]
* GRB2 (125151442): growth factor receptor-bound protein 2 [K04364]
* RAF1 (125152491): RAF proto-oncogene serine/threonine-protein kinase isoform X1 [K04366; EC 2.7.11.1]
* MAP2K1 (125167652): dual specificity mitogen-activated protein kinase kinase 1 [K04368; EC 2.7.12.2]
* MAP2K2 (125149335): dual specificity mitogen-activated protein kinase kinase 2 [K04369; EC 2.7.12.2]
* MAPK1 (125149069): mitogen-activated protein kinase 1 [K04371; EC 2.7.11.24]
* MAPK3 (125154521): mitogen-activated protein kinase 3 isoform X1 [K04371; EC 2.7.11.24]
* FOS (125168871): protein c-Fos [K04379]
* RAC1 (125154068): ras-related C3 botulinum toxin substrate 1 isoform X1 [K04392]
* NFATC1 (125148866): nuclear factor of activated T-cells, cytoplasmic 1 isoform X1 [K04446]
* JUN (125173215): transcription factor Jun [K04448]
* AKT2 (125152911): RAC-beta serine/threonine-protein kinase isoform X1 [K04456; EC 2.7.11.1]
* AKT3 (125155304): RAC-gamma serine/threonine-protein kinase isoform X1 [K04456; EC 2.7.11.1]
* AKT1 (125167750): RAC-alpha serine/threonine-protein kinase [K04456; EC 2.7.11.1]
* CHUK (125147812): inhibitor of nuclear factor kappa-B kinase subunit alpha isoform X1 [K04467; EC 2.7.11.10]
* NFKBIA (125168989): NF-kappa-B inhibitor alpha [K04734]
* RELA (125176511): transcription factor p65 [K04735]
* PTPN6 (125170363): tyrosine-protein phosphatase non-receptor type 6 isoform X1 [K05697; EC 3.1.3.48]
* VAV2 (125150066): guanine nucleotide exchange factor VAV2 isoform X1 [K05730]
* VAV1 (125155191): proto-oncogene vav isoform X1 [K05730]
* VAV3 (125172425): guanine nucleotide exchange factor VAV3 [K05730]
* LYN (125156741): tyrosine-protein kinase Lyn isoform X1 [K05854; EC 2.7.10.2]
* SYK (125149842): tyrosine-protein kinase SYK isoform X1 [K05855; EC 2.7.10.2]
* PLCG2 (125152537): 1-phosphatidylinositol 4,5-bisphosphate phosphodiesterase gamma-2 [K05859; EC 3.1.4.11]
* NFKBIE (125165907): NF-kappa-B inhibitor epsilon [K05872]
* PPP3R2 (125150161): serine/threonine-protein phosphatase 2B regulatory subunit [K06268]
* PPP3R1 (125161600): serine/threonine-protein phosphatase 2B regulatory subunit [K06268]
* CD19 (125154769): B-lymphocyte antigen CD19 isoform X1 [K06465]
* CD22 (125153526): B-cell receptor CD22 isoform X1 [K06467]
* CD72 (125150366): CD72 antigen [K06504]
* CD79A (125152631): CD79A antigen [K06506]
* CD79B (125152193): CD79B antigen [K06507]
* CD81 (125176428): CD81 antigen [K06508]
* 125152948: leukocyte immunoglobulin-like receptor subfamily A member 6 isoform X1 [K06512]
* 125152952: leukocyte immunoglobulin-like receptor subfamily B member 3 isoform X1 [K06512]
* 125153034: leukocyte immunoglobulin-like receptor subfamily A member 6 isoform X1 [K06512]
* 125153035: leukocyte immunoglobulin-like receptor subfamily B member 4 isoform X1 [K06512]
* LILRA5 (125153036): leukocyte immunoglobulin-like receptor subfamily A member 5 isoform X1 [K06512]
* 125153378: leukocyte immunoglobulin-like receptor subfamily B member 3 isoform X1 [K06512]
* 125153379: leukocyte immunoglobulin-like receptor subfamily B member 3 isoform X1 [K06512]
* 125168154: immunoglobulin heavy chain [K06856]
* 125168156: immunoglobulin heavy chain [K06856]
* IKBKB (125163712): inhibitor of nuclear factor kappa-B kinase subunit beta isoform X1 [K07209; EC 2.7.11.10]
* IKBKG (125159286): NF-kappa-B essential modulator isoform X1 [K07210]
* CARD11 (125154027): caspase recruitment domain-containing protein 11 [K07367]
* BCL10 (125173552): B-cell lymphoma/leukemia 10 [K07368]
* MALT1 (125148883): mucosa-associated lymphoid tissue lymphoma translocation protein 1 isoform X1 [K07369; EC 3.4.22.-]
* BTK (125156915): tyrosine-protein kinase BTK isoform X1 [K07370; EC 2.7.10.2]
* BLNK (125147747): B-cell linker protein isoform X1 [K07371]
* KRAS (125170295): GTPase KRas [K07827]
* NRAS (125171937): GTPase NRas [K07828]
* RAC2 (125170706): ras-related C3 botulinum toxin substrate 2 isoform X1 [K07860]
* RAC3 (125151943): ras-related C3 botulinum toxin substrate 3 isoform X1 [K07861]
* BLK (125164566): tyrosine-protein kinase Blk isoform X1 [K08890; EC 2.7.10.2]
* DAPP1 (125163685): dual adapter for phosphotyrosine and 3-phosphotyrosine and 3-phosphoinositide [K12229]
* PIK3AP1 (125147820): phosphoinositide 3-kinase adapter protein 1 isoform X1 [K12230]
* RASGRP3 (125162196): ras guanyl-releasing protein 3 isoform X1 [K12362]
* 125155527: low affinity immunoglobulin gamma Fc receptor II-b [K12560]
* INPPL1 (125177080): phosphatidylinositol-3,4,5-trisphosphate 5-phosphatase 2 [K15909; EC 3.1.3.86]
* NFATC2 (125161878): nuclear factor of activated T-cells, cytoplasmic 2 isoform X1 [K17332]
* NFATC3 (125152704): nuclear factor of activated T-cells, cytoplasmic 3 isoform X1 [K17333]
* PRKCB (125154310): protein kinase C beta type isoform X1 [K19662; EC 2.7.11.13]
* 125176011: interferon-induced transmembrane protein 1-like [K19831]
* BANK1 (125164825): B-cell scaffold protein with ankyrin repeats [K26239]
